Glycine biosynthesis in Methylotenera versatilis 301

Class: Amino-acid biosynthesis. Proteins placed by automatic annotation (unreviewed entries).

Sub-pathway: glycine from L-serine
Step 1 of 1: glycine hydroxymethyltransferase (EC 2.1.2.1). Genes: glyA (M301_1295, D7DHZ3), glyA (M301_1076, D7DQ89)
  (6R)-5,10-methylene-5,6,7,8-tetrahydrofolate + glycine + H2O = (6S)-5,6,7,8-tetrahydrofolate + L-serine [RHEA:15481]
